Organism: Brassica oleracea
Source: PlantRegMap

Genes with the motif in their promoter (1213):
LOC106292185, LOC106292317, LOC106292384, LOC106292515, LOC106292576, LOC106292620, LOC106292873, LOC106292907, LOC106292953, LOC106292972, LOC106292976, LOC106293041, LOC106293053, LOC106293059, LOC106293121, LOC106293134, LOC106293181, LOC106293188, LOC106293295, LOC106293357, LOC106293404, LOC106293423, LOC106293425, LOC106293468, LOC106293564,
LOC106293603, LOC106293625, LOC106293655, LOC106293702, LOC106293801, LOC106293803, LOC106293847, LOC106293888, LOC106293893, LOC106293937, LOC106293972, LOC106293975, LOC106293988, LOC106294005, LOC106294016, LOC106294019, LOC106294049, LOC106294180, LOC106294220, LOC106294254, LOC106294339, LOC106294342, LOC106294382, LOC106294447, LOC106294461,
LOC106294501, LOC106294503, LOC106294504, LOC106294523, LOC106294525, LOC106294722, LOC106294769, LOC106294873, LOC106294920, LOC106294937, LOC106295012, LOC106295077, LOC106295102, LOC106295123, LOC106295129, LOC106295184, LOC106295201, LOC106295326, LOC106295353, LOC106295363, LOC106295372, LOC106295383, LOC106295403, LOC106295544, LOC106295606,
LOC106295621, LOC106295658, LOC106295669, LOC106295681, LOC106295771, LOC106295796, LOC106295842, LOC106295921, LOC106295923, LOC106295968, LOC106295976, LOC106295986, LOC106295996, LOC106295997, LOC106296052, LOC106296107, LOC106296120, LOC106296147, LOC106296164, LOC106296192, LOC106296198, LOC106296200, LOC106296225, LOC106296226, LOC106296253,
LOC106296256, LOC106296257, LOC106296310, LOC106296384, LOC106296479, LOC106296488, LOC106296642, LOC106296740, LOC106296765, LOC106296770, LOC106296862, LOC106296876, LOC106296904, LOC106296948, LOC106297018, LOC106297048, LOC106297060, LOC106297079, LOC106297098, LOC106297269, LOC106297275, LOC106297523, LOC106297524, LOC106297560, LOC106297563,
LOC106297613, LOC106297641, LOC106297717, LOC106297749, LOC106297782, LOC106297824, LOC106297912, LOC106297928, LOC106298054, LOC106298148, LOC106298161, LOC106298198, LOC106298225, LOC106298243, LOC106298263, LOC106298305, LOC106298313, LOC106298325, LOC106298346, LOC106298357, LOC106298362, LOC106298368, LOC106298594, LOC106298620, LOC106298702,
LOC106298738, LOC106298771, LOC106298785, LOC106298849, LOC106298868, LOC106298902, LOC106298906, LOC106298922, LOC106299068, LOC106299085, LOC106299108, LOC106299123, LOC106299182, LOC106299190, LOC106299246, LOC106299271, LOC106299287, LOC106299314, LOC106299338, LOC106299345, LOC106299472, LOC106299476, LOC106299492, LOC106299522, LOC106299525,
LOC106299526, LOC106299532, LOC106299558, LOC106299591, LOC106299636, LOC106299659, LOC106299715, LOC106299814, LOC106299863, LOC106299960, LOC106300062, LOC106300101, LOC106300140, LOC106300202, LOC106300204, LOC106300207, LOC106300315, LOC106300394, LOC106300439, LOC106300540, LOC106300541, LOC106300628, LOC106300674, LOC106300764, LOC106300922,
LOC106300939, LOC106300954, LOC106300965, LOC106301037, LOC106301075, LOC106301162, LOC106301181, LOC106301182, LOC106301209, LOC106301242, LOC106301261, LOC106301280, LOC106301302, LOC106301316, LOC106301342, LOC106301351, LOC106301411, LOC106301473, LOC106301489, LOC106301502, LOC106301509, LOC106301554, LOC106301593, LOC106301596, LOC106301622,
LOC106301635, LOC106301636, LOC106301641, LOC106301651, LOC106301738, LOC106301795, LOC106301894, LOC106301904, LOC106301906, LOC106301910, LOC106302012, LOC106302083, LOC106302152, LOC106302397, LOC106302444, LOC106302700, LOC106302708, LOC106302715, LOC106302738, LOC106302941, LOC106302972, LOC106302989, LOC106303068, LOC106303103, LOC106303127,
LOC106303154, LOC106303239, LOC106303521, LOC106303568, LOC106303609, LOC106303619, LOC106303655, LOC106303716, LOC106303738, LOC106303745, LOC106303802, LOC106303831, LOC106303842, LOC106303846, LOC106303882, LOC106303894, LOC106303940, LOC106303971, LOC106303984, LOC106304035, LOC106304036, LOC106304056, LOC106304138, LOC106304175, LOC106304202,
LOC106304221, LOC106304291, LOC106304440, LOC106304457, LOC106304484, LOC106304568, LOC106304624, LOC106304625, LOC106304644, LOC106304702, LOC106304728, LOC106304803, LOC106304814, LOC106304841, LOC106304857, LOC106304964, LOC106304984, LOC106305006, LOC106305134, LOC106305143, LOC106305179, LOC106305303, LOC106305338, LOC106305414, LOC106305416,
LOC106305441, LOC106305447, LOC106305620, LOC106305632, LOC106305669, LOC106305670, LOC106305688, LOC106305725, LOC106305815, LOC106305853, LOC106305866, LOC106305887, LOC106305889, LOC106305894, LOC106305900, LOC106305901, LOC106305916, LOC106306031, LOC106306071, LOC106306075, LOC106306077, LOC106306079, LOC106306183, LOC106306189, LOC106306217,
LOC106306253, LOC106306271, LOC106306359, LOC106306394, LOC106306400, LOC106306408, LOC106306432, LOC106306438, LOC106306521, LOC106306539, LOC106306566, LOC106306570, LOC106306599, LOC106306688, LOC106306694, LOC106306741, LOC106306749, LOC106306792, LOC106306820, LOC106306844, LOC106306879, LOC106306919, LOC106306939, LOC106306994, LOC106307023,
LOC106307066, LOC106307071, LOC106307087, LOC106307090, LOC106307108, LOC106307137, LOC106307165, LOC106307211, LOC106307221, LOC106307227, LOC106307230, LOC106307295, LOC106307296, LOC106307353, LOC106307367, LOC106307398, LOC106307419, LOC106307442, LOC106307453, LOC106307469, LOC106307482, LOC106307489, LOC106307513, LOC106307536, LOC106307563,
LOC106307592, LOC106307634, LOC106307661, LOC106307682, LOC106307694, LOC106307737, LOC106307765, LOC106307779, LOC106307864, LOC106307870, LOC106307910, LOC106307955, LOC106307971, LOC106307984, LOC106308056, LOC106308093, LOC106308125, LOC106308131, LOC106308160, LOC106308176, LOC106308190, LOC106308224, LOC106308262, LOC106308288, LOC106308384,
LOC106308425, LOC106308436, LOC106308470, LOC106308671, LOC106308723, LOC106308796, LOC106308822, LOC106308832, LOC106308963, LOC106309003, LOC106309009, LOC106309028, LOC106309070, LOC106309104, LOC106309106, LOC106309195, LOC106309204, LOC106309266, LOC106309345, LOC106309477, LOC106309548, LOC106309550, LOC106309551, LOC106309581, LOC106309599,
LOC106309636, LOC106309639, LOC106309678, LOC106309691, LOC106309712, LOC106309762, LOC106309777, LOC106310061, LOC106310065, LOC106310183, LOC106310265, LOC106310313, LOC106310367, LOC106310393, LOC106310407, LOC106310470, LOC106310535, LOC106310540, LOC106310559, LOC106310589, LOC106310663, LOC106310673, LOC106310676, LOC106310684, LOC106310688,
LOC106310723, LOC106310741, LOC106310773, LOC106310831, LOC106310861, LOC106310862, LOC106310936, LOC106310937, LOC106311041, LOC106311088, LOC106311107, LOC106311133, LOC106311157, LOC106311163, LOC106311181, LOC106311194, LOC106311203, LOC106311244, LOC106311317, LOC106311392, LOC106311459, LOC106311472, LOC106311478, LOC106311667, LOC106311680,
LOC106311753, LOC106311757, LOC106311798, LOC106311861, LOC106311888, LOC106311895, LOC106311963, LOC106312038, LOC106312087, LOC106312096, LOC106312127, LOC106312209, LOC106312250, LOC106312287, LOC106312306, LOC106312351, LOC106312359, LOC106312395, LOC106312526, LOC106312540, LOC106312624, LOC106312625, LOC106312643, LOC106312658, LOC106312678,
LOC106312692, LOC106312695, LOC106312775, LOC106312781, LOC106312800, LOC106312852, LOC106312859, LOC106312956, LOC106313033, LOC106313119, LOC106313126, LOC106313138, LOC106313258, LOC106313306, LOC106313328, LOC106313404, LOC106313421, LOC106313439, LOC106313539, LOC106313540, LOC106313684, LOC106313703, LOC106313722, LOC106313761, LOC106313794,
LOC106313806, LOC106313813, LOC106313835, LOC106313870, LOC106313892, LOC106313926, LOC106314049, LOC106314089, LOC106314178, LOC106314184, LOC106314378, LOC106314464, LOC106314495, LOC106314636, LOC106314726, LOC106314753, LOC106314842, LOC106314847, LOC106314936, LOC106314960, LOC106314974, LOC106314977, LOC106314979, LOC106315067, LOC106315075,
LOC106315087, LOC106315118, LOC106315119, LOC106315122, LOC106315123, LOC106315124, LOC106315137, LOC106315236, LOC106315307, LOC106315311, LOC106315345, LOC106315351, LOC106315352, LOC106315367, LOC106315437, LOC106315444, LOC106315456, LOC106315473, LOC106315562, LOC106315705, LOC106315711, LOC106315732, LOC106315772, LOC106315849, LOC106315869,
LOC106315873, LOC106315883, LOC106315884, LOC106316004, LOC106316037, LOC106316317, LOC106316335, LOC106316356, LOC106316412, LOC106316430, LOC106316444, LOC106316455, LOC106316518, LOC106316600, LOC106316602, LOC106316661, LOC106316684, LOC106316711, LOC106316732, LOC106316745, LOC106316770, LOC106316772, LOC106316789, LOC106316843, LOC106316875,
LOC106316980, LOC106316997, LOC106317017, LOC106317027, LOC106317083, LOC106317093, LOC106317127, LOC106317172, LOC106317186, LOC106317309, LOC106317494, LOC106317539, LOC106317572, LOC106317573, LOC106317597, LOC106317616, LOC106317623, LOC106317629, LOC106317674, LOC106317701, LOC106317734, LOC106317741, LOC106317840, LOC106317885, LOC106317928,
LOC106317986, LOC106317997, LOC106318050, LOC106318101, LOC106318128, LOC106318130, LOC106318135, LOC106318233, LOC106318235, LOC106318236, LOC106318246, LOC106318334, LOC106318347, LOC106318361, LOC106318391, LOC106318441, LOC106318505, LOC106318530, LOC106318542, LOC106318552, LOC106318593, LOC106318594, LOC106318674, LOC106318701, LOC106318904,
LOC106319043, LOC106319089, LOC106319103, LOC106319175, LOC106319227, LOC106319274, LOC106319285, LOC106319313, LOC106319401, LOC106319411, LOC106319413, LOC106319440, LOC106319466, LOC106319478, LOC106319501, LOC106319519, LOC106319536, LOC106319630, LOC106319636, LOC106319677, LOC106319687, LOC106319728, LOC106319858, LOC106319930, LOC106320017,
LOC106320123, LOC106320148, LOC106320363, LOC106320394, LOC106320395, LOC106320408, LOC106320437, LOC106320472, LOC106320690, LOC106320692, LOC106320708, LOC106320745, LOC106320820, LOC106320891, LOC106320913, LOC106320927, LOC106320967, LOC106321002, LOC106321042, LOC106321183, LOC106321193, LOC106321353, LOC106321408, LOC106321515, LOC106322097,
LOC106322276, LOC106322343, LOC106322453, LOC106322615, LOC106322635, LOC106322636, LOC106322642, LOC106322649, LOC106322688, LOC106322752, LOC106322785, LOC106322797, LOC106322799, LOC106322855, LOC106322972, LOC106323108, LOC106323129, LOC106323171, LOC106323188, LOC106323355, LOC106323366, LOC106323461, LOC106323528, LOC106323535, LOC106323655,
LOC106323727, LOC106323897, LOC106323911, LOC106323931, LOC106324082, LOC106324125, LOC106324221, LOC106324251, LOC106324295, LOC106324339, LOC106324346, LOC106324398, LOC106324418, LOC106324448, LOC106324449, LOC106324473, LOC106324571, LOC106324597, LOC106324598, LOC106324617, LOC106324642, LOC106324724, LOC106324758, LOC106324779, LOC106324802,
LOC106324830, LOC106324899, LOC106324920, LOC106324953, LOC106324997, LOC106325004, LOC106325026, LOC106325098, LOC106325099, LOC106325157, LOC106325213, LOC106325313, LOC106325322, LOC106325343, LOC106325375, LOC106325377, LOC106325428, LOC106325481, LOC106325495, LOC106325584, LOC106325593, LOC106325719, LOC106325776, LOC106325778, LOC106325794,
LOC106325799, LOC106325807, LOC106325825, LOC106325833, LOC106325932, LOC106325981, LOC106326032, LOC106326033, LOC106326044, LOC106326056, LOC106326065, LOC106326100, LOC106326164, LOC106326267, LOC106326292, LOC106326317, LOC106326359, LOC106326373, LOC106326648, LOC106326696, LOC106326903, LOC106326935, LOC106326940, LOC106326946, LOC106327060,
LOC106327157, LOC106327195, LOC106327222, LOC106327262, LOC106327279, LOC106327329, LOC106327570, LOC106327638, LOC106327665, LOC106327679, LOC106327697, LOC106327743, LOC106327774, LOC106327799, LOC106327864, LOC106327947, LOC106327973, LOC106328103, LOC106328257, LOC106328308, LOC106328315, LOC106328388, LOC106328413, LOC106328424, LOC106328536,
LOC106328549, LOC106328556, LOC106328650, LOC106328676, LOC106328798, LOC106328855, LOC106328858, LOC106328859, LOC106328957, LOC106329012, LOC106329087, LOC106329091, LOC106329105, LOC106329133, LOC106329208, LOC106329224, LOC106329266, LOC106329506, LOC106329552, LOC106329670, LOC106329684, LOC106329698, LOC106329808, LOC106329925, LOC106329970,
LOC106330096, LOC106330105, LOC106330157, LOC106330260, LOC106330281, LOC106330385, LOC106330394, LOC106330418, LOC106330429, LOC106330539, LOC106330695, LOC106330714, LOC106330752, LOC106330780, LOC106330812, LOC106330840, LOC106330854, LOC106330874, LOC106330880, LOC106330892, LOC106330895, LOC106330900, LOC106330981, LOC106331031, LOC106331061,
LOC106331105, LOC106331207, LOC106331247, LOC106331360, LOC106331375, LOC106331379, LOC106331419, LOC106331465, LOC106331513, LOC106331590, LOC106331664, LOC106331681, LOC106331734, LOC106331784, LOC106331817, LOC106331834, LOC106331911, LOC106331929, LOC106331954, LOC106332077, LOC106332141, LOC106332260, LOC106332447, LOC106332456, LOC106332459,
LOC106332541, LOC106332542, LOC106332568, LOC106332632, LOC106332665, LOC106332694, LOC106332730, LOC106332754, LOC106332763, LOC106332790, LOC106332816, LOC106332819, LOC106332825, LOC106332932, LOC106332938, LOC106333027, LOC106333040, LOC106333054, LOC106333133, LOC106333211, LOC106333235, LOC106333306, LOC106333327, LOC106333365, LOC106333437,
LOC106333561, LOC106333585, LOC106333630, LOC106333638, LOC106333647, LOC106333689, LOC106333727, LOC106333781, LOC106333785, LOC106333831, LOC106333861, LOC106333921, LOC106333942, LOC106333964, LOC106334042, LOC106334095, LOC106334184, LOC106334343, LOC106334352, LOC106334376, LOC106334393, LOC106334405, LOC106334430, LOC106334475, LOC106334508,
LOC106334512, LOC106334571, LOC106334663, LOC106334679, LOC106334680, LOC106334787, LOC106334827, LOC106334828, LOC106334833, LOC106334834, LOC106334866, LOC106334903, LOC106334915, LOC106334972, LOC106335024, LOC106335025, LOC106335066, LOC106335088, LOC106335121, LOC106335154, LOC106335238, LOC106335346, LOC106335405, LOC106335408, LOC106335427,
LOC106335454, LOC106335477, LOC106335478, LOC106335489, LOC106335564, LOC106335569, LOC106335606, LOC106335619, LOC106335649, LOC106335662, LOC106335689, LOC106335702, LOC106335807, LOC106335840, LOC106335985, LOC106335993, LOC106336043, LOC106336053, LOC106336067, LOC106336132, LOC106336138, LOC106336142, LOC106336256, LOC106336280, LOC106336300,
LOC106336312, LOC106336373, LOC106336374, LOC106336428, LOC106336460, LOC106336488, LOC106336491, LOC106336492, LOC106336523, LOC106336551, LOC106336634, LOC106336652, LOC106336662, LOC106336673, LOC106336717, LOC106336770, LOC106336774, LOC106336807, LOC106336855, LOC106336867, LOC106336873, LOC106336890, LOC106336898, LOC106336917, LOC106336934,
LOC106336949, LOC106336967, LOC106337001, LOC106337132, LOC106337158, LOC106337168, LOC106337175, LOC106337198, LOC106337204, LOC106337216, LOC106337257, LOC106337259, LOC106337294, LOC106337418, LOC106337517, LOC106337598, LOC106337661, LOC106337676, LOC106337890, LOC106337901, LOC106337917, LOC106337957, LOC106337965, LOC106337966, LOC106337986,
LOC106337990, LOC106338037, LOC106338043, LOC106338059, LOC106338129, LOC106338255, LOC106338353, LOC106338529, LOC106338575, LOC106338636, LOC106338644, LOC106338645, LOC106338657, LOC106338759, LOC106338842, LOC106338897, LOC106338927, LOC106338976, LOC106339069, LOC106339137, LOC106339146, LOC106339207, LOC106339225, LOC106339312, LOC106339327,
LOC106339367, LOC106339387, LOC106339506, LOC106339566, LOC106339571, LOC106339640, LOC106339661, LOC106339876, LOC106340056, LOC106340131, LOC106340173, LOC106340182, LOC106340234, LOC106340361, LOC106340441, LOC106340483, LOC106340511, LOC106340514, LOC106340535, LOC106340538, LOC106340541, LOC106340579, LOC106340638, LOC106340727, LOC106340857,
LOC106340957, LOC106340984, LOC106341032, LOC106341167, LOC106341209, LOC106341282, LOC106341286, LOC106341315, LOC106341473, LOC106341479, LOC106341496, LOC106341505, LOC106341689, LOC106341750, LOC106341762, LOC106341825, LOC106341828, LOC106341967, LOC106341989, LOC106342100, LOC106342129, LOC106342133, LOC106342135, LOC106342183, LOC106342186,
LOC106342254, LOC106342266, LOC106342284, LOC106342345, LOC106342356, LOC106342446, LOC106342499, LOC106342512, LOC106342534, LOC106342553, LOC106342572, LOC106342632, LOC106342666, LOC106342695, LOC106342701, LOC106342783, LOC106342792, LOC106342804, LOC106342895, LOC106342915, LOC106342965, LOC106342975, LOC106342992, LOC106342998, LOC106343013,
LOC106343047, LOC106343057, LOC106343065, LOC106343091, LOC106343216, LOC106343264, LOC106343274, LOC106343312, LOC106343347, LOC106343497, LOC106343557, LOC106343589, LOC106343598, LOC106343626, LOC106343775, LOC106343812, LOC106344064, LOC106344129, LOC106344137, LOC106344139, LOC106344141, LOC106344192, LOC106344301, LOC106344305, LOC106344400,
LOC106344516, LOC106344527, LOC106344622, LOC106344651, LOC106344666, LOC106344806, LOC106344820, LOC106344821, LOC106344823, LOC106344853, LOC106344855, LOC106344923, LOC106344974, LOC106345077, LOC106345091, LOC106345096, LOC106345143, orf115b, TRNAA-AGC, TRNAA-CGC, TRNAC-GCA, TRNAD-GUC, TRNAE-CUC, TRNAE-UUC, TRNAG-GCC,
TRNAI-UAU, TRNAK-CUU, TRNAK-UUU, TRNAN-GUU, TRNAP-AGG, TRNAP-UGG, TRNAR-CCG, TRNAR-CCU, TRNAR-UCG, TRNAR-UCU, TRNAS-AGA, TRNAV-CAC, TRNAV-UAC

Regulon: LOC106334661 targets
